Organism: Microlunatus phosphovorus NM-1. Proteins placed by automatic annotation (unreviewed entries).

Sub-pathway: glycine from L-serine
Step 1 of 1: glycine hydroxymethyltransferase (EC 2.1.2.1). Genes: glyA (MLP_20750, F5XDR6), glyA (MLP_47200, F5XEZ6)
  (6R)-5,10-methylene-5,6,7,8-tetrahydrofolate + glycine + H2O = (6S)-5,6,7,8-tetrahydrofolate + L-serine [RHEA:15481]

Pathway: glycine biosynthesis (amino-acid biosynthesis) in Microlunatus phosphovorus NM-1.
